Pathway: Selenocompound metabolism - Klebsiella quasivariicola
KEGG pathway kqv00450
Organism: Klebsiella quasivariicola (Prokaryotes > Bacteria > Enterobacteria > Klebsiella)
Genes are placed on KEGG's reference pathway by orthology. The organism may not use every step.
Only part of this genome's gene assignments is listed here.
Class: Metabolism > Metabolism of other amino acids

## Reactions
L-Selenocysteine => L-Alanine + Hydrogen selenide. L-Selenocysteine + Reduced acceptor <=> Hydrogen selenide + L-Alanine + Acceptor (R03599, EC 4.4.1.16). Catalysed by cysteine desulfurase / selenocysteine lyase: B8P98_11715.
Hydrogen selenide => Selenophosphoric acid. ATP + Hydrogen selenide + H2O <=> AMP + Selenophosphoric acid + Orthophosphate (R03595, EC 2.7.9.3). Catalysed by selenide, water dikinase: B8P98_16305.
L-Seryl-tRNA(Sec) + Selenophosphoric acid => L-Selenocysteinyl-tRNA(Sec). L-Seryl-tRNA(Sec) + Selenophosphoric acid <=> L-Selenocysteinyl-tRNA(Sec) + Orthophosphate (R08219, EC 2.9.1.1). Catalysed by L-seryl-tRNA(Ser) seleniumtransferase: B8P98_00910.
Selenate => Adenylyl selenate. ATP + Selenate <=> Diphosphate + Adenylyl selenate (R04929, EC 2.7.7.4). Catalysed by sulfate adenylyltransferase subunit 1: B8P98_05575; sulfate adenylyltransferase subunit 2: B8P98_05570.
L-Selenocysteine => L-Selenocystathionine. O-Phosphorylhomoserine + L-Selenocysteine <=> L-Selenocystathionine + Orthophosphate (R04944, EC 2.5.1.48). Catalysed by cystathionine gamma-synthase: B8P98_27160.
L-Selenomethionine => Selenomethionyl-tRNA(Met). ATP + L-Selenomethionine + tRNA(Met) <=> AMP + Diphosphate + Selenomethionyl-tRNA(Met) (R04773, EC 6.1.1.10). Catalysed by methionyl-tRNA synthetase: metG (B8P98_09080).
L-Selenocysteine => L-Selenocystathionine. O-Succinyl-L-homoserine + L-Selenocysteine <=> L-Selenocystathionine + Succinate (R04946, EC 2.5.1.48). Catalysed by cystathionine gamma-synthase: B8P98_27160.
